UMP biosynthesis via salvage pathway in Pikeienuella piscinae

Class: Pyrimidine metabolism. Proteins placed by automatic annotation (unreviewed entries).

Sub-pathway: UMP from uracil
Step 1 of 1: uracil phosphoribosyltransferase (EC 2.4.2.9). Genes: upp (G5B40_04700, A0A7L5BY29)
  UMP + diphosphate = 5-phospho-alpha-D-ribose 1-diphosphate + uracil [RHEA:13017]
